Organism: Dictyobacter vulcani. Proteins placed by automatic annotation (unreviewed entries).

Sub-pathway: L-tryptophan from chorismate
Step 1 of 5: anthranilate synthase (EC 4.1.3.27). Genes: trpE (KDW_02830, A0A5J4KIY9)
  chorismate + L-glutamine = anthranilate + pyruvate + L-glutamate + H(+) [RHEA:21732]
Step 2 of 5: anthranilate phosphoribosyltransferase (EC 2.4.2.18). Genes: trpD (KDW_02850, A0A5J4KEX1)
  N-(5-phospho-beta-D-ribosyl)anthranilate + diphosphate = 5-phospho-alpha-D-ribose 1-diphosphate + anthranilate [RHEA:11768]
Step 4 of 5: indole-3-glycerol-phosphate synthase (EC 4.1.1.48); phosphoribosylanthranilate isomerase (EC 5.3.1.24). Genes: trpC (KDW_02860, A0A5J4KBS6)
  1-(2-carboxyphenylamino)-1-deoxy-D-ribulose 5-phosphate + H(+) = (1S,2R)-1-C-(indol-3-yl)glycerol 3-phosphate + CO2 + H2O [RHEA:23476]
  N-(5-phospho-beta-D-ribosyl)anthranilate = 1-(2-carboxyphenylamino)-1-deoxy-D-ribulose 5-phosphate [RHEA:21540]
Step 5 of 5: tryptophan synthase (EC 4.2.1.20). Genes: trpB1 (KDW_02870, A0A5J4KFK6), trpA (KDW_02880, A0A5J4KLQ1)
  (1S,2R)-1-C-(indol-3-yl)glycerol 3-phosphate + L-serine = D-glyceraldehyde 3-phosphate + L-tryptophan + H2O [RHEA:10532]

Pathway: L-tryptophan biosynthesis (amino-acid biosynthesis) in Dictyobacter vulcani.
